TCA cycle in Terrihabitans soli IZ6

Genome GCF_014191545.1 (Alphaproteobacteria); 12 of 16 orthologous groups present.

- GltA, Citrate synthase (COG0372; EC 2.3.3.16): IZ6_RS07615 (WP_222877388.1, 429 aa)
- AcnA, Aconitase A (COG1048; EC 4.2.1.3): IZ6_RS01080 (WP_225873960.1, 895 aa)
- Icd, Isocitrate dehydrogenase (COG0538; EC 1.1.1.42): IZ6_RS11670 (WP_222875225.1, 404 aa)
- LeuB, Isocitrate dehydrogenase (COG0473; EC 1.1.1.42): IZ6_RS00945 (WP_222876163.1, 368 aa), IZ6_RS05930 (WP_222877076.1, 359 aa), IZ6_RS05965 (WP_222877083.1, 356 aa), IZ6_RS06295 (WP_222877147.1, 338 aa)
- SucA, 2-oxoglutarate dehydrogenase complex, dehydrogenase (E1) component (COG0567; EC 1.2.4.2): IZ6_RS00875 (WP_222876149.1, 984 aa)
- SucD, Succinyl-CoA synthetase, alpha subunit (COG0074; EC 6.2.1.5): IZ6_RS04950 (WP_222876892.1, 294 aa)
- SucC, Succinyl-CoA synthetase, beta subunit (COG0045; EC 6.2.1.5): IZ6_RS04945 (WP_222876891.1, 399 aa)
- SdhA, Succinate dehydrogenase, flavoprotein subunit (COG1053; EC 1.3.5.1): IZ6_RS00910 (WP_222876156.1, 598 aa), IZ6_RS01890 (WP_222876339.1, 468 aa), IZ6_RS03385 (WP_222876606.1, 525 aa), IZ6_RS09945 (WP_222874906.1, 504 aa)
- SdhB/FrdB, Succinate dehydrogenase, Fe-S protein subunit (COG0479; EC 1.3.5.1): IZ6_RS00900 (WP_222876154.1, 260 aa)
- FumC, Fumarase hydratase, class II (COG0114; EC 4.2.1.2): IZ6_RS10690 (WP_222875041.1, 463 aa)
- Mdh, Malate dehydrogenase (COG0039; EC 1.1.1.37): IZ6_RS00880 (WP_222876150.1, 321 aa)
- AllD, Malate dehydrogenase (COG2055; EC 1.1.1.37): IZ6_RS01920 (WP_222876345.1, 357 aa), IZ6_RS03440 (WP_222876616.1, 358 aa)
Not found in this genome: AcnB (COG1049), IcdM (COG2838), TtdA (COG1951), FumA (COG1838)
